One subsystem of AGORA2 Bacteroides graminisolvens DSM 19988, a genome-scale metabolic model of Bacteroides graminisolvens DSM 19988, version 2.01: 28 reactions and 32 genes.

1. 6-phospho-beta-glucosidase, EC 3.2.1.86
   H2O + Salicin 6-phosphate => 2-(Hydroxymethyl)phenol + D-Glucose 6-phosphate  (cytosol)

2. alpha-D-Glucose 6-phosphate ketol-isomerase, EC 5.3.1.9
   D-Glucose 6-phosphate <=> beta-D-glucose 6-phosphate  (cytosol)
   Genes: g.207058.CDS.1992

3. beta-D-Glucose 6-phosphate ketol-isomerase, EC 5.3.1.9
   beta-D-glucose 6-phosphate <=> D-Fructose 6-phosphate  (cytosol)
   Genes: g.207058.CDS.1992

4. Phosphofructokinase, EC 2.7.1.11
   ATP + D-Fructose 6-phosphate => ADP + D-Fructose 1,6-bisphosphate + H+  (cytosol)
   Genes: g.207058.CDS.1733 or g.207058.CDS.329

5. Fructose-Bisphosphate Aldolase, EC 4.1.2.13
   D-Fructose 1,6-bisphosphate <=> Dihydroxyacetone phosphate + Glyceraldehyde 3-phosphate  (cytosol)
   Genes: g.207058.CDS.3138

6. Triose-Phosphate Isomerase, EC 5.3.1.1
   Dihydroxyacetone phosphate <=> Glyceraldehyde 3-phosphate  (cytosol)
   Genes: g.207058.CDS.1944

7. Glyceraldehyde-3-Phosphate Dehydrogenase, EC 1.2.1.12, 1.2.1.59
   Glyceraldehyde 3-phosphate + NAD+ + phosphate <=> 3-Phospho-D-glyceroyl phosphate + H+ + NADH  (cytosol)
   Genes: g.207058.CDS.831

8. Diphosphoglyceromutase, EC 5.4.2.4
   3-Phospho-D-glyceroyl phosphate <=> 2,3-bisphosphonato-D-glycerate(5-) + H+  (cytosol)
   Genes: g.207058.CDS.1967

9. Phosphoglycerate Kinase, EC 2.7.2.3
   3-Phospho-D-glycerate + ATP <=> 3-Phospho-D-glyceroyl phosphate + ADP  (cytosol)
   Genes: g.207058.CDS.3113 or g.207058.CDS.2922

10. Fructose-Bisphosphatase, EC 3.1.3.11
   D-Fructose 1,6-bisphosphate + H2O => D-Fructose 6-phosphate + phosphate  (cytosol)
   Genes: g.207058.CDS.2268 or g.207058.CDS.1565

11. Pyrophosphate--fructose 6-phosphate 1-phosphotransferase, beta subunit (EC 2.7.1.90)
   D-Fructose 6-phosphate + Diphosphate => D-Fructose 1,6-bisphosphate + H+ + phosphate  (cytosol)
   Genes: g.207058.CDS.2861

12. Glucose-6-Phosphate Isomerase, EC 5.3.1.9
   D-Glucose 6-phosphate <=> D-Fructose 6-phosphate  (cytosol)
   Genes: g.207058.CDS.1992

13. phosphoglucomutase, EC 5.4.2.2
   beta D-Glucose 1-phosphate <=> beta-D-glucose 6-phosphate  (cytosol)
   Genes: g.207058.CDS.1134 or g.207058.CDS.1134

14. Phosphoglucomutase, EC 5.4.2.2, 5.4.2.5, 5.4.2.8
   D-Glucose 1-phosphate <=> D-Glucose 6-phosphate  (cytosol)
   Genes: g.207058.CDS.1885 or g.207058.CDS.1134

15. alcohol dehydrogenase (ethanol), EC 1.1.1.1, 1.1.1.71
   Ethanol + NAD+ <=> Acetaldehyde + H+ + NADH  (cytosol)
   Genes: g.207058.CDS.1832 or g.207058.CDS.1832

16. Enolase, EC 4.2.1.11
   D-Glycerate 2-phosphate <=> H2O + Phosphoenolpyruvate  (cytosol)
   Genes: g.207058.CDS.2105 or g.207058.CDS.2286

17. Pyruvate Kinase, EC 2.7.1.40
   ADP + H+ + Phosphoenolpyruvate => ATP + Pyruvate  (cytosol)
   Genes: g.207058.CDS.166

18. Pyruvate,phosphate dikinase., EC 2.7.9.1
   ATP + phosphate + Pyruvate => AMP + H+ + Phosphoenolpyruvate + Diphosphate  (cytosol)
   Genes: g.207058.CDS.1606

19. phosphoenolpyruvate synthase, EC 2.7.9.2
   ATP + H2O + Pyruvate => AMP + 2 H+ + Phosphoenolpyruvate + phosphate  (cytosol)
   Genes: g.207058.CDS.2103

20. fructose-1-phosphate kinase, EC 2.7.1.56
   ATP + D-Fructose 1-phosphate => ADP + D-Fructose 1,6-bisphosphate + H+  (cytosol)
   Genes: g.207058.CDS.1921 or g.207058.CDS.2367

21. aldose 1-epimerase (glucose), reversible, EC 5.1.3.3
   beta D-glucose <=> D-glucose  (cytosol)
   Genes: g.207058.CDS.1034 or g.207058.CDS.2473 or g.207058.CDS.2805

22. Hexokinase (D-Glucose:ATP), EC 2.7.1.1, 2.7.1.2
   ATP + D-glucose => ADP + D-Glucose 6-phosphate + H+  (cytosol)
   Genes: g.207058.CDS.186

23. ATPD-glucose 6-phosphotransferase, EC 2.7.1.1
   ATP + beta D-glucose => ADP + beta-D-glucose 6-phosphate + H+  (cytosol)
   Genes: g.207058.CDS.186

24. pyruvate dehydrogenase (dihydrolipoamide) reversible, EC 2.3.1.12
   S-Acetyldihydrolipoamide + CoA <=> Acetyl-CoA + dihydrolipoamide  (cytosol)
   Genes: g.207058.CDS.1658

25. pyruvate dehydrogenase (dihydrolipoamide dehydrogenase), EC 1.8.1.4
   dihydrolipoamide + NAD+ => H+ + lipoamide + NADH  (cytosol)
   Genes: g.207058.CDS.579 or g.207058.CDS.1001

26. Phosphoenolpyruvate Carboxykinase (GTP), EC 4.1.1.32
   GTP + Oxaloacetate => CO2 + GDP + Phosphoenolpyruvate  (cytosol)
   Genes: g.207058.CDS.1567

27. Phosphofructokinase, EC 2.7.1.11
   ATP + D-Tagatose 6-phosphate => ADP + H+ + D-Tagatose 1,6-biphosphate  (cytosol)
   Genes: (g.207058.CDS.329 or g.207058.CDS.1733) or (g.207058.CDS.2367 or g.207058.CDS.1921)

28. Phosphoglycerate Mutase, EC 5.4.2.1, 5.4.2.11, 5.4.2.12
   D-Glycerate 2-phosphate <=> 3-Phospho-D-glycerate  (cytosol)
   Genes: g.207058.CDS.1803 or g.207058.CDS.331

Subsystem: Glycolysis/gluconeogenesis